# Alanine, aspartate and glutamate metabolism - Granulicatella adiacens
KEGG pathway gad00250
Organism: Granulicatella adiacens (Prokaryotes > Bacteria > Bacilli > Granulicatella)
Derived from the reference map by orthology, which does not show that the pathway is active here.
Only part of this genome's gene assignments is listed here.
Class: Metabolism > Amino acid metabolism

Reactions:
  L-Glutamate => L-Glutamine. ATP + L-Glutamate + Ammonia <=> ADP + Orthophosphate + L-Glutamine (R00253, EC 6.3.1.2). Catalysed by glutamine synthetase: glnA (K8O88_06520).
  L-Glutamine => D-Glucosamine 6-phosphate. L-Glutamine + D-Fructose 6-phosphate <=> L-Glutamate + D-Glucosamine 6-phosphate (R00768, EC 2.6.1.16). Catalysed by glutamine---fructose-6-phosphate transaminase (isomerizing): glmS (K8O88_05765).
  L-Asparagine => L-Aspartate. L-Asparagine + H2O <=> L-Aspartate + Ammonia (R00485, EC 3.5.1.1). Catalysed by L-asparaginase: K8O88_02850.
  L-Aspartate => N6-(1,2-Dicarboxyethyl)-AMP. GTP + IMP + L-Aspartate <=> GDP + Orthophosphate + N6-(1,2-Dicarboxyethyl)-AMP (R01135, EC 6.3.4.4). Catalysed by adenylosuccinate synthase: K8O88_04755.
  N6-(1,2-Dicarboxyethyl)-AMP => Fumarate. N6-(1,2-Dicarboxyethyl)-AMP <=> Fumarate + AMP (R01083, EC 4.3.2.2). Catalysed by adenylosuccinate lyase: purB (K8O88_09480).
